alpha-Linolenic acid metabolism - Arcobacter venerupis
KEGG pathway avp00592
Organism: Arcobacter venerupis (Prokaryotes > Bacteria > Campylobacterota > Arcobacter)
Genes are placed on KEGG's reference pathway by orthology. The organism may not use every step.
Class: Metabolism > Lipid metabolism

[Reactions]
  3-Oxo-OPC8-CoA => OPC6-CoA. OPC6-CoA + Acetyl-CoA <=> CoA + 3-Oxo-OPC8-CoA (R07891, EC 2.3.1.16). Catalysed by acetyl-CoA acyltransferase: fadI (AVENP_1213).
  3-Oxo-OPC6-CoA => OPC4-CoA. OPC4-CoA + Acetyl-CoA <=> CoA + 3-Oxo-OPC6-CoA (R07895, EC 2.3.1.16). Catalysed by acetyl-CoA acyltransferase: fadI.
  3-Oxo-OPC4-CoA => (+)-7-Isojasmonic acid CoA. (+)-7-Isojasmonic acid CoA + Acetyl-CoA <=> CoA + 3-Oxo-OPC4-CoA (R07899, EC 2.3.1.16). Catalysed by acetyl-CoA acyltransferase: fadI.
  Phosphatidylcholine => (9Z,12Z,15Z)-Octadecatrienoic acid. Phosphatidylcholine + H2O <=> 1-Acyl-sn-glycero-3-phosphocholine + (9Z,12Z,15Z)-Octadecatrienoic acid (R07859, EC 3.1.1.4). Catalysed by phospholipase A1/A2: pldA (AVENP_2061).
  Phosphatidylcholine => (9Z,12Z,15Z)-Octadecatrienoic acid. Phosphatidylcholine + H2O <=> 2-Acyl-sn-glycero-3-phosphocholine + (9Z,12Z,15Z)-Octadecatrienoic acid (R07860, EC 3.1.1.32). Catalysed by phospholipase A1/A2: pldA.
